Flavonoid biosynthesis - Wolffia australiana
KEGG pathway wau00941
Organism: Wolffia australiana (Eukaryotes > Plants > Monocots > Alismatales)
Genes are placed on KEGG's reference pathway by orthology. The organism may not use every step.
Only part of this genome's gene assignments is listed here.
Class: Metabolism > Biosynthesis of other secondary metabolites

## Reactions
* Dihydrokaempferol => cis-3,4-Leucopelargonidin. cis-3,4-Leucopelargonidin + NADP+ <=> Dihydrokaempferol + NADPH + H+ (R03123, EC 1.1.1.219). Catalysed by bifunctional dihydroflavonol 4-reductase/flavanone 4-reductase: LOC144715284 (144715284).
* p-Coumaroyl-CoA => Isoliquiritigenin. p-Coumaroyl-CoA + 3 Malonyl-CoA + NADPH + H+ <=> Isoliquiritigenin + 4 CoA + 3 CO2 + NADP+ + H2O (R06568, EC 2.3.1.170). Catalysed by chalcone synthase: TT4 (144705310).
* Taxifolin => Leucocyanidin. Leucocyanidin + NADP+ <=> Taxifolin + NADPH + H+ (R03636, EC 1.1.1.219). Catalysed by bifunctional dihydroflavonol 4-reductase/flavanone 4-reductase: LOC144715284.
* Dihydromyricetin => Leucodelphinidin. Leucodelphinidin + NADP+ <=> Dihydromyricetin + NADPH + H+ (R05038, EC 1.1.1.219). Catalysed by bifunctional dihydroflavonol 4-reductase/flavanone 4-reductase: LOC144715284.
* Eriodictyol => Luteoforol. Luteoforol + NADP+ <=> Eriodictyol + NADPH + H+ (R04901, EC 1.1.1.234). Catalysed by bifunctional dihydroflavonol 4-reductase/flavanone 4-reductase: LOC144715284.
* Naringenin => Apiforol. Naringenin + NADPH + H+ <=> Apiforol + NADP+ (R06610, EC 1.1.1.234). Catalysed by bifunctional dihydroflavonol 4-reductase/flavanone 4-reductase: LOC144715284.
* p-Coumaroyl-CoA => Naringenin chalcone. p-Coumaroyl-CoA + 3 Malonyl-CoA <=> Naringenin chalcone + 4 CoA + 3 CO2 (R01613, EC 2.3.1.74). Catalysed by chalcone synthase: TT4.
* Caffeoyl-CoA => Feruloyl-CoA. S-Adenosyl-L-methionine + Caffeoyl-CoA <=> S-Adenosyl-L-homocysteine + Feruloyl-CoA (R01942, EC 2.1.1.104). Catalysed by caffeoyl-CoA O-methyltransferase: LOC144709260 (144709260).
* Feruloyl-CoA => Homoeriodictyol chalcone. Feruloyl-CoA + 3 Malonyl-CoA <=> Homoeriodictyol chalcone + 4 CoA + 3 CO2 (R07989, EC 2.3.1.74). Catalysed by chalcone synthase: TT4.
* Caffeoyl-CoA => Eriodictyol chalcone. Caffeoyl-CoA + 3 Malonyl-CoA <=> Eriodictyol chalcone + 4 CoA + 3 CO2 (R07988, EC 2.3.1.74). Catalysed by chalcone synthase: TT4.
* Dihydro-4-coumaroyl-CoA => Phloretin. Dihydro-4-coumaroyl-CoA + 3 Malonyl-CoA <=> Phloretin + 4 CoA + 3 CO2 (R12117, EC 2.3.1.74). Catalysed by chalcone synthase: TT4.
* Fustin => Fisetinidol-4beta-ol. Fisetinidol-4beta-ol + NADP+ <=> Fustin + NADPH + H+ (R07999, EC 1.1.1.219). Catalysed by bifunctional dihydroflavonol 4-reductase/flavanone 4-reductase: LOC144715284.
* Garbanzol => 5-Deoxyleucopelargonidin. 5-Deoxyleucopelargonidin + NADP+ <=> Garbanzol + NADPH + H+ (R07998, EC 1.1.1.219). Catalysed by bifunctional dihydroflavonol 4-reductase/flavanone 4-reductase: LOC144715284.
* Cinnamoyl-CoA => Pinocembrin chalcone. Cinnamoyl-CoA + 3 Malonyl-CoA <=> Pinocembrin chalcone + 4 CoA + 3 CO2 (R07987, EC 2.3.1.74). Catalysed by chalcone synthase: TT4.
* Cinnamoyl-CoA => p-Coumaroyl-CoA. Cinnamoyl-CoA + [Reduced NADPH---hemoprotein reductase] + Oxygen <=> p-Coumaroyl-CoA + [Oxidized NADPH---hemoprotein reductase] + H2O (R08815, EC 1.14.14.91). Catalysed by trans-cinnamate 4-monooxygenase: C4H (144715448).
